mitochondria fission pathway
Ictidomys tridecemlineatus, Rat Genome Database Pathway Ontology annotations

The events leading to fission of mitochondria. Fission allows mitochondria to divide and grow and also to isolate and remove defective organelles.

Identifier: PW:0001998
Parent terms: part of mitochondria dynamics pathway
Evidence codes: ISO sequence orthology

Genes annotated directly (8):
- Mief2 (mitochondrial elongation factor 2): ISO PMID:21683788
- Fis1 (fission, mitochondrial 1): ISO PMID:21683788
- Mief1 (mitochondrial elongation factor 1): ISO PMID:21683788
- Dnm1l (dynamin 1L): ISO PMID:21683788
- Sh3glb1 (SH3 domain containing GRB2 like, endophilin B1): ISO PMID:21683788
- Gdap1 (ganglioside induced differentiation associated protein 1): ISO PMID:21683788
- Mff (mitochondrial fission factor): ISO PMID:21683788
- Mtfp1 (mitochondrial fission process 1): ISO PMID:21683788
